MapMan bin: Protein translocation > endoplasmic reticulum > co-translational insertion system > Sec61 subcomplex > subunit beta
Species: Olea europaea
Database: MapMan bin assignment (PLAZA 5.0)
Identifier: 23.3.1.3.2
Parent bin: Protein translocation > endoplasmic reticulum > co-translational insertion system > Sec61 subcomplex

Genes assigned to this bin (6):
- Oeu000037.2
- Oeu001258.1
- Oeu005895.1
- Oeu009623.1
- Oeu011001.1
- Oeu064577.1
